Organism: Malonomonas rubra DSM 5091. Proteins placed by automatic annotation (unreviewed entries).

Member: nitrite reductase (cytochrome; ammonia-forming) (EC 1.7.2.2). Genes: SAMN02745165_03447 (A0A1M6MYF2)
  6 Fe(III)-[cytochrome c] + NH4(+) + 2 H2O = 6 Fe(II)-[cytochrome c] + nitrite + 8 H(+) [RHEA:13089]

Pathway: nitrate reduction (assimilation) (nitrogen metabolism) in Malonomonas rubra DSM 5091.
